A KEGG organism pathway
Organism: Aquipluma nitroreducens (Prokaryotes > Bacteria > Bacteroidota > Aquipluma)
Projected from a reference pathway through KEGG orthologs, so not all of it need apply to this organism.

Reaction sequence 1:
1) Carbamoyl phosphate + L-Ornithine => L-Citrulline. Carbamoyl phosphate + L-Ornithine <=> Orthophosphate + L-Citrulline (R01398, EC 2.1.3.3). Catalysed by ornithine carbamoyltransferase: AQPE_5025.
2) L-Citrulline + L-Aspartate => N-(L-Arginino)succinate. ATP + L-Citrulline + L-Aspartate <=> AMP + Diphosphate + N-(L-Arginino)succinate (R01954, EC 6.3.4.5). Catalysed by argininosuccinate synthase: AQPE_0599.
3) N-(L-Arginino)succinate => L-Arginine + Fumarate. N-(L-Arginino)succinate <=> Fumarate + L-Arginine (R01086, EC 4.3.2.1). Catalysed by argininosuccinate lyase: AQPE_0762.

Reaction sequence 2 (genes listed for only part of it):
1) L-Glutamate => N-Acetyl-L-glutamate. Reaction R00259. No gene is listed for this step.
2) N-Acetyl-L-glutamate => N-Acetyl-L-glutamate 5-phosphate. ATP + N-Acetyl-L-glutamate <=> ADP + N-Acetyl-L-glutamate 5-phosphate (R02649, EC 2.7.2.8). Catalysed by acetylglutamate kinase: AQPE_0606.
3) N-Acetyl-L-glutamate 5-phosphate => N-Acetyl-L-glutamate 5-semialdehyde. N-Acetyl-L-glutamate 5-semialdehyde + Orthophosphate + NADP+ <=> N-Acetyl-L-glutamate 5-phosphate + NADPH + H+ (R03443, EC 1.2.1.38). Catalysed by N-acetyl-gamma-glutamyl-phosphate reductase: AQPE_0600.
4) N-Acetyl-L-glutamate 5-semialdehyde => N-Acetylornithine. N-Acetylornithine + 2-Oxoglutarate <=> N-Acetyl-L-glutamate 5-semialdehyde + L-Glutamate (R02283, EC 2.6.1.11). Catalysed by acetylornithine/N-succinyldiaminopimelate aminotransferase: AQPE_0601.
5) N-Acetylornithine + Carbamoyl phosphate => N-Acetyl-L-citrulline. Reaction R07245. No gene is listed for this step.
6) N-Acetyl-L-citrulline => L-Citrulline. N-Acetyl-L-citrulline + H2O <=> Acetate + L-Citrulline (R09107, EC 3.5.1.16). Catalysed by acetylornithine deacetylase: AQPE_0876.
7) L-Citrulline + L-Aspartate => N-(L-Arginino)succinate. Reaction R01954 (AQPE_0599), as in step 2 of reaction sequence 1.
8) N-(L-Arginino)succinate => L-Arginine + Fumarate. Reaction R01086 (AQPE_0762), as in step 3 of reaction sequence 1.

Reaction sequence 3 (genes listed for only part of it):
1) Ammonia => L-Glutamine. ATP + L-Glutamate + Ammonia <=> ADP + Orthophosphate + L-Glutamine (R00253, EC 6.3.1.2). Catalysed by glutamine synthetase: AQPE_4489, AQPE_1479.
2) L-Glutamine => Carbamoyl phosphate. 2 ATP + L-Glutamine + HCO3- + H2O <=> 2 ADP + Orthophosphate + L-Glutamate + Carbamoyl phosphate (R00575, EC 6.3.5.5). Catalysed by carbamoyl-phosphate synthase large subunit: AQPE_0594; carbamoyl-phosphate synthase small subunit: AQPE_0595.
3) Carbamoyl phosphate => L-Citrulline. Reaction R01398 (AQPE_5025), as in step 1 of reaction sequence 1.
4) L-Citrulline => N-(L-Arginino)succinate. Reaction R01954 (AQPE_0599), as in step 2 of reaction sequence 1.
5) N-(L-Arginino)succinate => L-Arginine. Reaction R01086 (AQPE_0762), as in step 3 of reaction sequence 1.
6) L-Arginine => CO2 + Ammonia. Reaction R13308. No gene is listed for this step.

Further reactions:
* N-Acetylornithine => L-Ornithine. N-Acetylornithine + H2O <=> Acetate + L-Ornithine (R00669, EC 3.5.1.16). Catalysed by acetylornithine deacetylase: AQPE_0876.
* Ammonia <=> Carbamoyl phosphate. ATP + Ammonia + HCO3- <=> ADP + Carbamoyl phosphate + H2O (R00150, EC 2.7.2.2). Catalysed by carbamate kinase: AQPE_5024.
* L-Glutamate <=> Ammonia. L-Glutamate + NADP+ + H2O <=> 2-Oxoglutarate + Ammonia + NADPH + H+ (R00248, EC 1.4.1.4). Catalysed by glutamate dehydrogenase (NADP+): AQPE_0636, AQPE_1489.
* L-Arginine <=> L-Citrulline. L-Arginine + H2O <=> L-Citrulline + Ammonia (R00552, EC 3.5.3.6). Catalysed by arginine deiminase: AQPE_1464.
* L-Glutamine => Ammonia. L-Glutamine + H2O <=> L-Glutamate + Ammonia (R00256, EC 6.3.5.5). Catalysed by carbamoyl-phosphate synthase large subunit: AQPE_0594; carbamoyl-phosphate synthase small subunit: AQPE_0595.
* 2-Oxoglutarate => L-Glutamate. L-Aspartate + 2-Oxoglutarate <=> Oxaloacetate + L-Glutamate (R00355, EC 2.6.1.1). Catalysed by aspartate aminotransferase: AQPE_3940, AQPE_3119.

Compounds on the reference map, across all species:
CO2; Ammonia; L-Glutamate; 2-Oxoglutarate; L-Aspartate; L-Arginine; L-Glutamine; L-Ornithine; Urea; Fumarate; Carbamoyl phosphate; L-Citrulline; N-Acetylornithine; N-Acetyl-L-glutamate; Urea-1-carboxylate; N-Acetyl-L-glutamate 5-semialdehyde; N-(L-Arginino)succinate; N-Acetyl-L-glutamate 5-phosphate; N-Acetyl-L-citrulline; LysW-L-glutamate; LysW-L-glutamyl 5-phosphate; LysW-L-glutamate 5-semialdehyde; LysW-L-ornithine

Name of this pathway: Arginine biosynthesis - Aquipluma nitroreducens
KEGG pathway anf00220
Class: Metabolism > Amino acid metabolism

Modules complete in this genome:
* Arginine biosynthesis, ornithine => arginine (M00844)

Related pathways:
* Citrate cycle (TCA cycle); Pyrimidine metabolism; Alanine, aspartate and glutamate metabolism; Arginine and proline metabolism; D-Amino acid metabolism; Nitrogen metabolism
